One subsystem of Path2Models BMID000000142116, a genome-scale metabolic model of Thermoanaerobacterium saccharolyticum (strain DSM 8691 / JW/SL-YS485): 12 reactions and 10 genes.
The model assigns no subsystems; reactions are grouped by the KEGG pathway of their KEGG reaction, so a group may be only a fragment of its pathway. Arrows are two-way because the pipeline did not curate directions.

1. 1-(5-phospho-D-ribosyl)-ATP:diphosphate phospho-alpha-D-ribosyl-transferase, EC 2.4.2.17
   ATP + 5-phosphoribosyl diphosphate ⇌ diphosphate(3-) + 1-(5-phospho-D-ribosyl)-ATP  (intracellular)
   Genes: Tsac_1173

2. Phosphoribosyl-ATP pyrophosphohydrolase, EC 3.6.1.31
   H(+) + diphosphate(3-) + 1-(5-phosphoribosyl)-5'-AMP ⇌ 1-(5-phospho-D-ribosyl)-ATP + H2O  (intracellular)
   Genes: Tsac_1182

3. D-erythro-1-(Imidazol-4-yl)glycerol 3-phosphate hydro-lyase, EC 4.2.1.19
   3-(imidazol-4-yl)-2-oxopropyl phosphate(2-) + H2O ⇌ D-erythro-1-(imidazol-4-yl)glycerol 3-phosphate(2-)  (intracellular)
   Genes: Tsac_1178

4. R04558, EC 2.4.2.-, 4.1.3.-
   H(+) + D-erythro-1-(imidazol-4-yl)glycerol 3-phosphate(2-) + 5-amino-1-(5-phospho-D-ribosyl)imidazole-4-carboxamide(2-) + L-glutamate ⇌ 5-[(5-phospho-1-deoxy-D-ribulos-1-ylimino)methylamino]-1-(5-phospho-D-ribosyl)imidazole-4-carboxamide + L-glutamine zwitterion  (intracellular)
   Genes: Tsac_1181 or Tsac_1179

5. N-(5'-Phospho-D-ribosylformimino)-5-amino-1- (5''-phospho-D-ribosyl)-4-imidazolecarboxamide ketol-isomerase, EC 5.3.1.16
   1-(5-phospho-D-ribosyl)-5-[(5-phospho-D-ribosylamino)methylideneamino]imidazole-4-carboxamide(4-) ⇌ 5-[(5-phospho-1-deoxy-D-ribulos-1-ylimino)methylamino]-1-(5-phospho-D-ribosyl)imidazole-4-carboxamide  (intracellular)
   Genes: Tsac_1180

6. 1-(5-phospho-D-ribosyl)-AMP 1,6-hydrolase, EC 3.5.4.19
   1-(5-phospho-D-ribosyl)-5-[(5-phospho-D-ribosylamino)methylideneamino]imidazole-4-carboxamide(4-) ⇌ 1-(5-phosphoribosyl)-5'-AMP + H2O  (intracellular)
   Genes: Tsac_1182

7. 5-Formiminotetrahydrofolate:L-glutamate N-formiminotransferase, EC 2.1.2.5, 4.3.1.4
   L-glutamate + 5-formimidoyltetrahydrofolate(2-) ⇌ N-formimidoyl-L-glutamate(1-) + (6S)-5,6,7,8-tetrahydrofolate  (intracellular)
   Genes: Tsac_0044

8. N-Formimino-L-glutamate formiminohydrolase, EC 3.5.3.8
   H2O + N-formimidoyl-L-glutamate(1-) ⇌ formamide + L-glutamate  (intracellular)
   Genes: Tsac_0044

9. 5-Amino-2-oxopentanoate:2-oxoglutarate aminotransferase, EC 2.6.1.9
   3-(imidazol-4-yl)-2-oxopropyl phosphate(2-) + L-glutamate ⇌ L-histidinol phosphate(1-) + 2-oxoglutarate  (intracellular)
   Genes: Tsac_1177

10. L-Histidinol-phosphate phosphohydrolase, EC 3.1.3.15
   L-histidinol(1+) + phosphate ⇌ L-histidinol phosphate(1-) + H2O  (intracellular)
   Genes: Tsac_0367

11. L-histidinal:NAD+ oxidoreductase, EC 1.1.1.23
   H2O + L-histidinal + NAD(+) ⇌ 2 H(+) + NADH(2-) + L-histidine zwitterion  (intracellular)
   Genes: Tsac_1176

12. L-Histidinol:NAD+ oxidoreductase, EC 1.1.1.23
   H(+) + NADH(2-) + L-histidinal ⇌ L-histidinol(1+) + NAD(+)  (intracellular)
   Genes: Tsac_1176

Genes: Tsac_0044, Tsac_1173, Tsac_1176, Tsac_0367, Tsac_1177, Tsac_1178, Tsac_1180, Tsac_1182, Tsac_1181, Tsac_1179

Subsystem: Histidine metabolism